# Alcoholism - Lynx rufus (bobcat)
KEGG pathway lruf05034
Organism: Lynx rufus (bobcat) (Eukaryotes > Animals > Mammals > Carnivora)
Projected from a reference pathway through KEGG orthologs, so not all of it need apply to this organism.
Class: Human Diseases > Substance dependence

Alcoholism, also called dependence on alcohol (ethanol), is a chronic relapsing disorder that is progressive and has serious detrimental health outcomes. As one of the primary mediators of the rewarding effects of alcohol, dopaminergic ventral tegmental area (VTA) projections to the nucleus accumbens (NAc) have been identified. Acute exposure to alcohol stimulates dopamine release into the NAc, which activates D1 receptors, stimulating PKA signaling and subsequent CREB-mediated gene expression, whereas chronic alcohol exposure leads to an adaptive downregulation of this pathway, in particular of CREB function. The decreased CREB function in the NAc may promote the intake of drugs of abuse to achieve an increase in reward and thus may be involved in the regulation of positive affective states of addiction. PKA signaling also affects NMDA receptor activity and may play an important role in neuroadaptation in response to chronic alcohol exposure.

Interactions and regulation (reference wiring, genes placed by orthology):
Key: -> activation, -| inhibition, => induced expression, =| repressed expression, --- binding, -+- dissociation, ..> indirect effect, -/- lost interaction, ... state change.
Ethanol -| GRIN1 group (GRIN1, GRIN2A, GRIN2B, GRIN2C, GRIN2D, GRIN3A, GRIN3B)
HDAC1 group (HDAC1, HDAC2, HDAC3, HDAC4, HDAC5, HDAC6, HDAC7, HDAC8, HDAC9, HDAC10, HDAC11) --- the complex of 124502417 [H2A] group (124502417 [H2A], 124505332 [H2A], 124505905 [H2A], 124509442 [H2A], 124509671 [H2A], 124509672 [H2A], 124509681 [H2A], 124514741 [H2A], 124514742 [H2A], 124515218 [H2A], 124515853 [H2A], 124516373 [H2A], 124519941 [H2A], 124520857 [H2A], 124523951 [H2A], 124527613 [H2A], 124527614 [H2A], 124527634 [H2A], 124528469 [H2A], 124528470 [H2A], 124528471 [H2A], 124528472 [H2A], 124528473 [H2A], 124528475 [H2A], 124528476 [H2A], 124528477 [H2A], 124528478 [H2A], 124528480 [H2A], 124528481 [H2A], 124528482 [H2A], 124528560 [H2A], 124529233 [H2A]) + 124510558 [H2B] group (124510558 [H2B], 124514743 [H2B], 124515219 [H2B], 124516375 [H2B], 124516376 [H2B], 124519855 [H2B], 124523789 [H2B], 124528453 [H2B], 124528463 [H2B], 124528483 [H2B], 124528484 [H2B], 124528485 [H2B], 124528486 [H2B], 124528487 [H2B], 124528488 [H2B], 124528489 [H2B], 124528490 [H2B], 124528492 [H2B], 124528493 [H2B], 124528494 [H2B], 124528496 [H2B], 124528497 [H2B], 124528498 [H2B], 124528499 [H2B], 124528683 [H2B], 124529019 [H2B])
HAT1/124521243 [HAT1] --- the complex of 124501644 [H4] group (124501644 [H4], 124516377 [H4], 124528502 [H4], 124528503 [H4], 124528504 [H4], 124528505 [H4], 124528506 [H4], 124528507 [H4], 124528508 [H4], 124528509 [H4], 124528510 [H4], 124528512 [H4], 124529243 [H4]) + 124510297 [H3] group (124510297 [H3], 124512311 [H3], 124513410 [H3], 124514252 [H3], 124515217 [H3], 124528462 [H3], 124528464 [H3], 124528465 [H3], 124528466 [H3], 124528467 [H3], 124528468 [H3], 124528513 [H3], 124529235 [H3], 124529236 [H3], 124529238 [H3])
Dopamine -> DRD2; DRD1
DRD2 -> GNAI3 group (GNAI3, GNAI2, GNAI1, GNAO1, GNB1, GNB2, GNB3, GNB4, GNB5, GNG2, GNG3, GNG4, GNG5, GNG7, GNG8, GNG10, GNG11, GNG12, GNG14, GNG13, GNGT1, GNGT2, 124504777 [GNG3])
GNAI3 group -> ADCY5
ADCY5 -> 3',5'-Cyclic AMP
3',5'-Cyclic AMP -> PRKACB/PRKACA
PRKACB/PRKACA -> CREB1 group (CREB1, ATF2, ATF4, CREB3, CREB3L1, CREB3L4, CREB3L2, CREB3L3, CREB5, ATF6B) (phosphorylation)
CREB1 group => CRH; NPY; BDNF
BDNF -> NTRK2
DRD1 -> GNAS/124503255 [GNAS]
GNAS/124503255 [GNAS] -> ADCY5
Adenosine -> ADORA2A/ADORA2B
ADORA2A/ADORA2B -> GNAS/124503255 [GNAS]
SOS1/SOS2 -> HRAS/KRAS/NRAS
HRAS/KRAS/NRAS -> ARAF/BRAF/RAF1
ARAF/BRAF/RAF1 -> MAP2K1 (phosphorylation)
MAP2K1 -> MAPK3/MAPK1 (phosphorylation)
MAPK3/MAPK1 => PDYN (indirect effect)
CALM2 group (CALM2, CALML4, CALM3, CALM1, CALML6, 124502502 [CALM], 124502628 [CALM]) -> CAMKK1/CAMKK2; HRAS/KRAS/NRAS
MAPK3/MAPK1 -> CREB1 group (indirect effect)
CREB1 group => FOSB
CAMKK1/CAMKK2 -> CAMK4
CAMK4 -> CREB1 group (phosphorylation)
PKIA -| PRKACB/PRKACA
PRKACB/PRKACA -> PPP1R1B; GRIN1 group (phosphorylation)
PPP1R1B -| PPP1CB/PPP1CA/PPP1CC
PPP1CB/PPP1CA/PPP1CC -| GRIN1 group (dephosphorylation)

Genes:
MAOB (124509467): amine oxidase [flavin-containing] B [K00274; EC 1.4.3.4]
MAOA (124509695): amine oxidase [flavin-containing] A [K00274; EC 1.4.3.4]
TH (124527888): tyrosine 3-monooxygenase [K00501; EC 1.14.16.2]
CAMKK1 (124513198): calcium/calmodulin-dependent protein kinase kinase 1 [K00908; EC 2.7.11.17]
DDC (124524463): aromatic-L-amino-acid decarboxylase isoform X1 [K01593; EC 4.1.1.28, 4.1.1.105]
124502502: calmodulin-like protein 3 [K02183]
124502628: calmodulin-like [K02183]
CALM2 (124503379): calmodulin-1 [K02183]
CALML4 (124508455): LOW QUALITY PROTEIN: calmodulin-like protein 4 [K02183]
CALM3 (124510996): calmodulin-1 [K02183]
CALM1 (124512578): calmodulin-1 [K02183]
CALML6 (124514424): LOW QUALITY PROTEIN: calmodulin-like protein 6 [K02183]
HRAS (124527565): GTPase HRas [K02833]
SOS1 (124504040): son of sevenless [K03099]
SOS2 (124512209): son of sevenless [K03099]
DRD1 (124506839): dopamine receptor D1 [K04144]
DRD2 (124505712): dopamine receptor D2 [K04145]
ADORA2A (124518251): adenosine receptor A2a [K04266]
ADORA2B (124519629): adenosine receptor A2b [K04267]
PRKACB (124514583): cAMP-dependent protein kinase catalytic subunit beta isoform X1 [K04345; EC 2.7.11.11]
PRKACA (124524048): cAMP-dependent protein kinase catalytic subunit alpha isoform X1 [K04345; EC 2.7.11.11]
GNG12 (124516147): guanine nucleotide-binding protein G(I)/G(S)/G(O) subunit gamma-12 [K04347]
GNG14 (124523582): guanine nucleotide-binding protein G(I)/G(S)/G(O) subunit gamma-12 [K04347]
BDNF (124504727): brain-derived neurotrophic factor [K04355]
NTRK2 (124525122): BDNF/NT-3 growth factors receptor isoform X1 [K04360; EC 2.7.10.1]
GRB2 (124513422): growth factor receptor-bound protein 2 [K04364]
BRAF (124524722): serine/threonine-protein kinase B-raf isoform X1 [K04365; EC 2.7.11.1]
RAF1 (124523760): RAF proto-oncogene serine/threonine-protein kinase isoform X1 [K04366; EC 2.7.11.1]
MAP2K1 (124508471): dual specificity mitogen-activated protein kinase kinase 1 [K04368; EC 2.7.12.2]
MAPK3 (124517731): mitogen-activated protein kinase 3 isoform X1 [K04371; EC 2.7.11.24]
MAPK1 (124519861): mitogen-activated protein kinase 1 [K04371; EC 2.7.11.24]
ATF4 (124502100): cyclic AMP-dependent transcription factor ATF-4 [K04374]
ATF2 (124514138): cyclic AMP-dependent transcription factor ATF-2 [K04450]
GNAO1 (124511323): guanine nucleotide-binding protein G(o) subunit alpha-like [K04534]
GNB1 (124514958): guanine nucleotide-binding protein G(I)/G(S)/G(T) subunit beta-1 [K04536]
GNB2 (124519383): guanine nucleotide-binding protein G(I)/G(S)/G(T) subunit beta-2 [K04537]
GNB4 (124527017): guanine nucleotide-binding protein subunit beta-4 isoform X1 [K04538]
GNB5 (124508581): guanine nucleotide-binding protein subunit beta-5 [K04539]
124504777: guanine nucleotide-binding protein G(I)/G(S)/G(O) subunit gamma-3-like [K04540]
GNG3 (124504946): guanine nucleotide-binding protein G(I)/G(S)/G(O) subunit gamma-3 [K04540]
GNG4 (124518716): guanine nucleotide-binding protein G(I)/G(S)/G(O) subunit gamma-4 [K04541]
GNG5 (124514905): guanine nucleotide-binding protein G(I)/G(S)/G(O) subunit gamma-5 [K04542]
GNG7 (124524944): guanine nucleotide-binding protein G(I)/G(S)/G(O) subunit gamma-7 [K04543]
GNG8 (124510994): guanine nucleotide-binding protein G(I)/G(S)/G(O) subunit gamma-8 [K04544]
GNG10 (124503016): guanine nucleotide-binding protein G(I)/G(S)/G(O) subunit gamma-10 [K04545]
GNG11 (124523593): guanine nucleotide-binding protein G(I)/G(S)/G(O) subunit gamma-11 [K04546]
GNG13 (124525585): guanine nucleotide-binding protein G(I)/G(S)/G(O) subunit gamma-13 [K04547]
GNGT1 (124522836): guanine nucleotide-binding protein G(T) subunit gamma-T1 [K04548]
GNGT2 (124513259): uncharacterized protein LOC124513259 isoform X1 [K04549]
GNAI3 (124514443): guanine nucleotide-binding protein G(i) subunit alpha [K04630]
GNAI2 (124523010): guanine nucleotide-binding protein G(i) subunit alpha [K04630]
GNAI1 (124524167): guanine nucleotide-binding protein G(i) subunit alpha [K04630]
GNAS (124503012): guanine nucleotide-binding protein G(s) subunit alpha [K04632]
124503255: guanine nucleotide-binding protein G(s) subunit alpha [K04632]
SLC6A3 (124510500): sodium-dependent dopamine transporter [K05036]
GRIN1 (124522398): glutamate receptor ionotropic, NMDA 1 [K05208]
GRIN2A (124517962): glutamate receptor ionotropic, NMDA 2A [K05209]
GRIN2B (124502547): glutamate receptor ionotropic, NMDA 2B [K05210]
GRIN2C (124513155): glutamate receptor ionotropic, NMDA 2C [K05211]
GRIN2D (124510950): glutamate receptor ionotropic, NMDA 2D [K05212]
GRIN3A (124502492): glutamate receptor ionotropic, NMDA 3A [K05213]
GRIN3B (124527681): glutamate receptor ionotropic, NMDA 3B [K05214]
NPY (124522888): neuropeptide Y [K05232]
CRH (124507690): corticotropin-releasing hormone [K05256]
CAMK4 (124519754): calcium/calmodulin-dependent protein kinase type IV [K05869; EC 2.7.11.17]
CREB1 (124516566): cyclic AMP-responsive element-binding protein 1 [K05870]
HDAC1 (124514885): histone deacetylase 1 isoform X1 [K06067; EC 3.5.1.98]
HDAC2 (124528271): histone deacetylase 2 [K06067; EC 3.5.1.98]
PPP1CB (124502925): serine\/threonine-protein phosphatase PP1-beta catalytic subunit [K06269; EC 3.1.3.16]
PPP1CA (124504709): serine\/threonine-protein phosphatase PP1-alpha catalytic subunit [K06269; EC 3.1.3.16]
PPP1CC (124518235): serine\/threonine-protein phosphatase PP1-gamma catalytic subunit [K06269; EC 3.1.3.16]
SHC1 (124521760): SHC-transforming protein 1 [K06279]
CAMKK2 (124518313): calcium/calmodulin-dependent protein kinase kinase 2 isoform X1 [K07359; EC 2.7.11.17]
GNB3 (124502071): guanine nucleotide-binding protein G(I)/G(S)/G(T) subunit beta-3 [K07825]
GNG2 (124512197): guanine nucleotide-binding protein G(I)/G(S)/G(O) subunit gamma-2 [K07826]
KRAS (124502703): GTPase KRas [K07827]
NRAS (124516245): GTPase NRas [K07828]
ADCY5 (124526579): adenylate cyclase 5 [K08045; EC 4.6.1.1]
SLC18A2 (124507164): synaptic vesicular amine transporter [K08155]
SLC18A1 (124520994): chromaffin granule amine transporter-like isoform X1 [K08155]
ARAF (124509491): serine/threonine-protein kinase A-Raf [K08845; EC 2.7.11.1]
FOSB (124511021): protein FosB [K09029]
CREB5 (124524308): cyclic AMP-responsive element-binding protein 5 [K09047]
CREB3 (124501745): cyclic AMP-responsive element-binding protein 3 [K09048]
CREB3L1 (124506275): cyclic AMP-responsive element-binding protein 3 [K09048]
CREB3L4 (124521809): cyclic AMP-responsive element-binding protein 3 [K09048]
CREB3L2 (124523866): cyclic AMP-responsive element-binding protein 3 [K09048]
CREB3L3 (124524408): cyclic AMP-responsive element-binding protein 3 [K09048]
ATF6B (124528650): cyclic AMP-dependent transcription factor ATF-6 beta [K09049]
124502417: histone H2A.J [K11251]
124505332: histone H2AX [K11251]
124505905: core histone macro-H2A.2 [K11251]
124509442: histone H2A-Bbd type 1-like [K11251]
124509671: histone H2A-Bbd type 1-like [K11251]
124509672: histone H2A-Bbd type 1-like [K11251]
124509681: histone H2A-Bbd type 1-like [K11251]
124514741: histone H2A type 2-B [K11251]
124514742: histone H2A type 2-C [K11251]
124515218: histone H2A type 2-A [K11251]
124515853: core histone macro-H2A.1 isoform X1 [K11251]
124516373: histone H2A type 2-A [K11251]
124519941: histone H2A type 3 [K11251]
124520857: histone H2A.Z [K11251]
124523951: histone H2A.V isoform X1 [K11251]
124527613: histone H2A-Bbd type 2/3-like [K11251]
124527614: histone H2A-Bbd type 2/3-like [K11251]
124527634: histone H2A-Bbd type 2/3-like [K11251]
124528469: histone H2A type 1-H-like [K11251]
124528470: histone H2A type 1-E [K11251]
124528471: histone H2A type 1-E [K11251]
124528472: histone H2A type 1-E [K11251]
124528473: histone H2A type 1-E [K11251]
124528475: histone H2A type 1-E [K11251]
124528476: histone H2A type 1-B [K11251]
124528477: histone H2A type 1-H-like [K11251]
124528478: histone H2A type 1-E [K11251]
124528480: histone H2A type 1-B [K11251]
124528481: histone H2A type 1-E-like [K11251]
124528482: histone H2A type 1-E-like [K11251]
124528560: histone H2A type 1-H-like [K11251]
124529233: histone H2A type 1-H-like [K11251]
124510558: histone H2B subacrosomal variant-like [K11252]
124514743: histone H2B type 2-E [K11252]
124515219: histone H2B type 2-E-like [K11252]
124516375: histone H2B type 2-F [K11252]
124516376: histone H2B type 2-E-like [K11252]
124519855: histone H2B type 3-B [K11252]
124523789: histone H2B type 2-K1 [K11252]
124528453: histone H2B type 1-B-like [K11252]
124528463: histone H2B type 1-K-like [K11252]
124528483: histone H2B type 1-C/E/F/G/I [K11252]
124528484: histone H2B type 1-M [K11252]
124528485: histone H2B type 1-M [K11252]
124528486: histone H2B type 1-C/E/F/G/I [K11252]
124528487: histone H2B type 1-J [K11252]
124528488: histone H2B type 1-K [K11252]
124528489: histone H2B type 1-K [K11252]
124528490: histone H2B type 1-C/E/F/G/I [K11252]
124528492: histone H2B type 1-C/E/F/G/I [K11252]
124528493: histone H2B type 1-C/E/F/G/I [K11252]
124528494: histone H2B type 1-C/E/F/G/I [K11252]
124528496: histone H2B type 1-C/E/F/G/I [K11252]
124528497: histone H2B type 1-C/E/F/G/I [K11252]
124528498: histone H2B type 1-C/E/F/G/I [K11252]
124528499: histone H2B type 1-C/E/F/G/I [K11252]
124528683: histone H2B type 1-A [K11252]
124529019: histone H2B type 1-A-like [K11252]
124510297: histone H3.3A [K11253]
124512311: histone H3.3A-like [K11253]
124513410: histone H3.3A [K11253]
124514252: histone H3 [K11253]
124515217: histone H3 [K11253]
124528462: histone H3.3-like [K11253]
124528464: histone H3.1 [K11253]
124528465: histone H3.1 [K11253]
124528466: histone H3.1 [K11253]
124528467: histone H3.1 [K11253]
124528468: histone H3.1 [K11253]
124528513: histone H3.1-like [K11253]
124529235: histone H3.1-like [K11253]
124529236: uncharacterized protein LOC124529236 [K11253]
124529238: uncharacterized protein LOC124529238 [K11253]
124501644: histone H4 [K11254]
124516377: histone H4 [K11254]
124528502: histone H4 [K11254]
124528503: histone H4 [K11254]
124528504: histone H4 [K11254]
124528505: histone H4 [K11254]
124528506: histone H4 [K11254]
124528507: histone H4 [K11254]
124528508: histone H4 [K11254]
124528509: histone H4 [K11254]
124528510: histone H4 [K11254]
124528512: histone H4 [K11254]
124529243: histone H4 [K11254]
HAT1 (124516008): histone acetyltransferase type B catalytic subunit [K11303; EC 2.3.1.48]
124521243: histone acetyltransferase type B catalytic subunit-like [K11303; EC 2.3.1.48]
HDAC3 (124516851): histone deacetylase 3 isoform X1 [K11404; EC 3.5.1.98]
HDAC8 (124521560): histone deacetylase 8 isoform X1 [K11405; EC 3.5.1.98]
HDAC4 (124516439): histone deacetylase 4 isoform X1 [K11406; EC 3.5.1.98]
HDAC5 (124522083): histone deacetylase 5 isoform X1 [K11406; EC 3.5.1.98]
HDAC6 (124509514): histone deacetylase 6-like isoform X1 [K11407; EC 3.5.1.98]
HDAC7 (124501050): histone deacetylase 7 isoform X1 [K11408; EC 3.5.1.98]
HDAC9 (124523093): histone deacetylase 9 isoform X1 [K11409; EC 3.5.1.98]
HDAC11 (124523920): histone deacetylase 11 [K11418; EC 3.5.1.98]
PPP1R1B (124513137): protein phosphatase 1 regulatory subunit 1B [K15494]
PDYN (124503154): proenkephalin-B-like [K15840]
PKIA (124507514): cAMP-dependent protein kinase inhibitor alpha [K15985]
SHC2 (124527699): SHC-transforming protein 2 [K17447]
SHC3 (124524856): SHC-transforming protein 3 [K17448]
SHC4 (124508608): SHC-transforming protein 4 [K17449]
HDAC10 (124501803): polyamine deacetylase HDAC10-like isoform X1 [K18671; EC 3.5.1.98]
